Paraburkholderia_fungorum_MAG_04_testmultiplegenomes (TheMEMOLab/SalmonMicrobialGenomeAtlas_SMGA): Vitamin B2 metabolism
Organism: Paraburkholderia fungorum
12 reactions and 17 genes.

1. 3,4-Dihydroxy-2-butanone-4-phosphate synthase (DB4PS), EC 4.1.99.12
   D-ribulose 5-phosphate(2-) → 3,4-dihydroxy-2-butanone 4-phosphate + Formate + H+  (cytosol)
   Genes: Paraburkholderia_fungorum_MAG_04__testmultiplegenomes.RAST.CDS.8875 or Paraburkholderia_fungorum_MAG_04__testmultiplegenomes.RAST.CDS.5937 or Paraburkholderia_fungorum_MAG_04__testmultiplegenomes.RAST.CDS.1457 or Paraburkholderia_fungorum_MAG_04__testmultiplegenomes.RAST.CDS.7594

2. riboflavin synthase (RBFSa), EC 2.5.1.78, 2.5.1.9
   4-(1-D-Ribitylamino)-5-aminouracil + 3,4-dihydroxy-2-butanone 4-phosphate → 6,7-Dimethyl-8-(1-D-ribityl)lumazine + 2 H2O + phosphate  (cytosol)
   Genes: Paraburkholderia_fungorum_MAG_04__testmultiplegenomes.RAST.CDS.8874

3. riboflavin synthase (RBFSb), EC 2.5.1.9
   2 6,7-Dimethyl-8-(1-D-ribityl)lumazine → 4-(1-D-Ribitylamino)-5-aminouracil + Riboflavin  (cytosol)
   Genes: Paraburkholderia_fungorum_MAG_04__testmultiplegenomes.RAST.CDS.8877

4. Riboflavin Kinase (RBFK), EC 2.7.1.26
   ATP + Riboflavin → ADP + FMN + H+  (cytosol)
   Genes: Paraburkholderia_fungorum_MAG_04__testmultiplegenomes.RAST.CDS.8789

5. FMN Adenylyltransferase (FMNAT), EC 2.7.7.2
   ATP + FMN + H+ → FAD + Diphosphate  (cytosol)
   Genes: Paraburkholderia_fungorum_MAG_04__testmultiplegenomes.RAST.CDS.8789

6. FAD Diphosphatase (FADDP), EC 3.6.1.18, 3.6.1.9
   FAD + H2O → AMP + FMN + 2 H+  (cytosol)
   Genes: Paraburkholderia_fungorum_MAG_04__testmultiplegenomes.RAST.CDS.6801 or Paraburkholderia_fungorum_MAG_04__testmultiplegenomes.RAST.CDS.6801

7. Ferroxidase (FERO), EC 1.16.3.1
   4 Fe2+ + 4 H+ + O2 → 4 Fe3+ + 2 H2O  (cytosol)
   Genes: Paraburkholderia_fungorum_MAG_04__testmultiplegenomes.RAST.CDS.3933 or Paraburkholderia_fungorum_MAG_04__testmultiplegenomes.RAST.CDS.5812 or Paraburkholderia_fungorum_MAG_04__testmultiplegenomes.RAST.CDS.3724

8. GTP cyclohydrolase II (GTPCII)
   GTP + 3 H2O → 2,5-Diamino-6-hydroxy-4-(5-phosphoribosylamino)-pyrimidine + Formate + 2 H+ + Diphosphate  (cytosol)
   Genes: Paraburkholderia_fungorum_MAG_04__testmultiplegenomes.RAST.CDS.8875 or Paraburkholderia_fungorum_MAG_04__testmultiplegenomes.RAST.CDS.3415 or Paraburkholderia_fungorum_MAG_04__testmultiplegenomes.RAST.CDS.1457 or Paraburkholderia_fungorum_MAG_04__testmultiplegenomes.RAST.CDS.7594

9. diaminohydroxyphosphoribosylaminopyrimidine deaminase (DHPPDA)
   2,5-Diamino-6-hydroxy-4-(5-phosphoribosylamino)-pyrimidine + H2O + H+ → 5-Amino-6-(5-phosphoribosylamino)uracil + Ammonium  (cytosol)
   Genes: Paraburkholderia_fungorum_MAG_04__testmultiplegenomes.RAST.CDS.8878

10. 5-amino-6-(5-phosphoribosylamino)uracil reductase (APRAUR), EC 1.1.1.193
   5-Amino-6-(5-phosphoribosylamino)uracil + H+ + NADPH → 5-Amino-6-(5-phosphoribitylamino)uracil + NADP+  (cytosol)
   Genes: Paraburkholderia_fungorum_MAG_04__testmultiplegenomes.RAST.CDS.8878

11. GTP diphosphokinase (GTPDPK), EC 2.7.6.5
   ATP + GTP → AMP + Guanosine 3-diphosphate 5-triphosphate + H+  (cytosol)
   Genes: Paraburkholderia_fungorum_MAG_04__testmultiplegenomes.RAST.CDS.1626 or Paraburkholderia_fungorum_MAG_04__testmultiplegenomes.RAST.CDS.4833

12. 5-Nucleotidase (dTMP) (NTD5_a), EC 3.1.3.35, 3.1.3.5, 3.1.3.89
   H2O + NMN → phosphate + N-Ribosylnicotinamide  (cytosol)
   Genes: Paraburkholderia_fungorum_MAG_04__testmultiplegenomes.RAST.CDS.8007 or Paraburkholderia_fungorum_MAG_04__testmultiplegenomes.RAST.CDS.1242